Valine, leucine, and isoleucine metabolism in Pseudomonas resinovorans NBRC 106553
Subsystem of EMBL GEMs Pseudomonas resinovorans NBRC 106553, a genome-scale metabolic model of Pseudomonas resinovorans NBRC 106553. It holds 20 reactions and 19 genes.
The model file names no subsystems; reactions are grouped by the subsystem or pathway that their identifiers have in BiGG, VMH, KEGG or MetaCyc, so a group may be only a fragment of its pathway.

- H2O + (S)-3-Hydroxyisobutyryl-CoA => CoA + H+ + 3-Hydroxy-2-methylpropanoate in the cytosol. 3-hydroxyisobutyryl-CoA hydrolase (EC 3.1.2.4), no gene assigned.
- NAD+ + 3-Hydroxy-2-methylpropanoate => H+ + NADH + (S)-Methylmalonate semialdehyde in the cytosol. 3-hydroxyisobutyrate dehydrogenase (EC 1.1.1.35), encoded by WP_016491644.1 or WP_016492225.1.
- H+ + 2 Pyruvate => (S)-2-Acetolactate + CO2 in the cytosol. Acetolactate synthase (EC 2.2.1.6), encoded by WP_016491495.1 or (WP_016494723.1 and WP_041770430.1).
- (R)-2,3-Dihydroxy-3-methylbutanoate + NADP+ <=> (S)-2-Acetolactate + H+ + NADPH in the cytosol. Ketol-acid reductoisomerase (2,3-dihydroxy-3-methylbutanoate) (EC 1.1.1.86), encoded by WP_016494721.1.
- O2 + 2 Isobutyryl-CoA => 2 H2O + 2 2-Methylprop-2-enoyl-CoA in the cytosol. Acyl CoA dehydrogenase  isobutyryl CoA (EC 1.3.99.2), encoded by WP_016492883.1 or WP_016494155.1.
- (R)-2,3-Dihydroxy-3-methylbutanoate => 3-Methyl-2-oxobutanoate + H2O in the cytosol. Dihydroxy-acid dehydratase (2,3-dihydroxy-3-methylbutanoate) (EC 4.2.1.9), encoded by WP_016490192.1 or WP_016493254.1.
- 3-Methyl-2-oxobutanoate + Acetyl-CoA + H2O => 3-Carboxy-3-hydroxy-4-methylpentanoate + CoA + H+ in the cytosol. 2-isopropylmalate synthase (EC 2.3.3.13), encoded by WP_016491087.1 or WP_016494710.1.
- 2-Isopropylmaleate + H2O <=> 3-Carboxy-3-hydroxy-4-methylpentanoate in the cytosol. 2-isopropylmalate hydratase (EC 4.2.1.33), encoded by WP_016491938.1 and WP_016491939.1.
- H2O + NAD+ + L-Valine <=> 3-Methyl-2-oxobutanoate + H+ + NADH + Ammonium in the cytosol. Valine dehydrogenase (EC 1.4.1.23, 1.4.1.9), encoded by WP_016494091.1.
- 2-Oxoglutarate + L-Valine <=> 3-Methyl-2-oxobutanoate + L-Glutamate in the cytosol. Valine transaminase (EC 2.6.1.6), encoded by WP_016495096.1.
- 2-Oxoglutarate + L-Isoleucine <=> (S)-3-Methyl-2-oxopentanoate + L-Glutamate in the cytosol. Isoleucine transaminase (EC 2.6.1.42), encoded by WP_016495096.1.
- 4-Methyl-2-oxopentanoate + L-Glutamate => 2-Oxoglutarate + L-Leucine in the cytosol. Leucine transaminase (irreversible) (EC 2.6.1.67), encoded by WP_016495096.1.
- H2O + L-Leucine + NAD+ <=> 4-Methyl-2-oxopentanoate + H+ + NADH + Ammonium in the cytosol. L leucine dehydrogenase (EC 1.4.1.9), encoded by WP_016494091.1.
- 3-Carboxy-2-hydroxy-4-methylpentanoate + NAD+ => 3-Carboxy-4-methyl-2-oxopentanoate + H+ + NADH in the cytosol. 3-isopropylmalate dehydrogenase (EC 1.1.1.85), encoded by WP_016491941.1.
- 3-Carboxy-4-methyl-2-oxopentanoate + H+ => 4-Methyl-2-oxopentanoate + CO2 in the cytosol. 2-Oxo-4-methyl-3-carboxypentanoate decarboxylation (EC 1.1.1.85), spontaneous (no gene).
- 3-Carboxy-2-hydroxy-4-methylpentanoate <=> 2-Isopropylmaleate + H2O in the cytosol. 3-isopropylmalate dehydratase (EC 4.2.1.33), encoded by WP_016491938.1 and WP_016491939.1.
- L-Threonine => 2-Oxobutanoate + Ammonium in the cytosol. L-threonine deaminase (EC 4.3.1.19), encoded by WP_016492358.1 or WP_041770488.1.
- 2-Oxobutanoate + H+ + Pyruvate => (S)-2-Aceto-2-hydroxybutanoate + CO2 in the cytosol. 2-aceto-2-hydroxybutanoate synthase (EC 2.2.1.6), encoded by WP_016494723.1 and WP_041770430.1.
- (S)-2-Aceto-2-hydroxybutanoate + H+ + NADPH <=> (R)-2,3-Dihydroxy-3-methylpentanoate + NADP+ in the cytosol. Ketol-acid reductoisomerase (2-Acetolactate) (EC 1.1.1.86), encoded by WP_016494721.1.
- (R)-2,3-Dihydroxy-3-methylpentanoate => (S)-3-Methyl-2-oxopentanoate + H2O in the cytosol. Dihydroxy-acid dehydratase (2,3-dihydroxy-3-methylpentanoate) (EC 4.2.1.9), encoded by WP_016490192.1 or WP_016493254.1.